DNA replication in Tremella mesenterica

Class: Genetic information processing. Proteins placed by automatic annotation (unreviewed entries).

Member: ribonucleoside-diphosphate reductase (EC 1.17.4.1). Genes: M231_01549 (A0A4Q1BT26)
  a 2'-deoxyribonucleoside 5'-diphosphate + [thioredoxin]-disulfide + H2O = a ribonucleoside 5'-diphosphate + [thioredoxin]-dithiol [RHEA:23252]
